A KEGG organism pathway
Organism: Buttiauxella ferragutiae (Prokaryotes > Bacteria > Enterobacteria > Buttiauxella)
Projected from a reference pathway through KEGG orthologs, so not all of it need apply to this organism.

## Interactions and regulation (reference wiring, genes placed by orthology)
- cheA/MNO13_04125 [cheA] activates cheY, MNO13_04115 [cheB]/MNO13_10585 [cheB] and MNO13_01285 [cheV] by phosphorylation.
- MNO13_04115 [cheB]/MNO13_10585 [cheB] activates and inhibits tsr group (tsr, tar, MNO13_04110 [mcp], MNO13_06975 [mcp], MNO13_09920 [mcp], MNO13_21750 [tsr], MNO13_00975 [tar], MNO13_12975 [trg], MNO13_13420 [trg], MNO13_10575 [tap]) and MNO13_02890 [aer] by demethylation.
- MNO13_02890 [aer] activates the complex of cheW/MNO13_04140 [cheW] + cheA/MNO13_04125 [cheA].
- tsr group activates the complex of cheW/MNO13_04140 [cheW] + cheA/MNO13_04125 [cheA].
- cheY acts indirectly on the complex of fliN + fliM + fliG.
- The complex of fliN + fliM + fliG acts indirectly on the complex of motA + motB.
- cheR/MNO13_04120 [cheR] activates and inhibits tsr group and MNO13_02890 [aer] by methylation.
- cheZ inhibits cheY by dephosphorylation.
- fliN inhibits cheY by dephosphorylation.
- Maltose activates malE.
- malE activates tar/MNO13_00975 [tar].
- tar/MNO13_00975 [tar] activates the complex of cheW/MNO13_04140 [cheW] + cheA/MNO13_04125 [cheA].
- D-Ribose activates rbsB/MNO13_22650 [rbsB].
- rbsB/MNO13_22650 [rbsB] activates MNO13_12975 [trg]/MNO13_13420 [trg].
- MNO13_12975 [trg]/MNO13_13420 [trg] activates the complex of cheW/MNO13_04140 [cheW] + cheA/MNO13_04125 [cheA].
- D-Galactose activates mglB.
- mglB activates MNO13_12975 [trg]/MNO13_13420 [trg].
- Dipeptide activates MNO13_00385 [dppA]/MNO13_12925 [dppA]/MNO13_12990 [dppA].
- MNO13_00385 [dppA]/MNO13_12925 [dppA]/MNO13_12990 [dppA] activates MNO13_10575 [tap].
- MNO13_10575 [tap] activates the complex of cheW/MNO13_04140 [cheW] + cheA/MNO13_04125 [cheA].
- Serine activates tsr/MNO13_21750 [tsr].
- tsr/MNO13_21750 [tsr] activates the complex of cheW/MNO13_04140 [cheW] + cheA/MNO13_04125 [cheA].
- L-Aspartate activates tar/MNO13_00975 [tar].

## Genes
- MNO13_04110: methyl-accepting chemotaxis protein [K03406]
- MNO13_06975: methyl-accepting chemotaxis protein [K03406]
- MNO13_09920: methyl-accepting chemotaxis protein [K03406]
- tsr (MNO13_12280): methyl-accepting chemotaxis protein [K05874]
- MNO13_21750: methyl-accepting chemotaxis protein [K05874]
- MNO13_00975: methyl-accepting chemotaxis protein [K05875]
- tar (MNO13_10570): methyl-accepting chemotaxis protein II [K05875]
- MNO13_12975: methyl-accepting chemotaxis protein [K05876]
- MNO13_13420: methyl-accepting chemotaxis protein [K05876]
- MNO13_10575: methyl-accepting chemotaxis protein [K05877]
- MNO13_02890: methyl-accepting chemotaxis protein [K03776]
- malE (MNO13_22895): maltose/maltodextrin ABC transporter substrate-binding protein MalE [K10108]
- MNO13_22650: ABC transporter substrate-binding protein [K10439]
- rbsB (MNO13_24255): ribose ABC transporter substrate-binding protein RbsB [K10439]
- mglB (MNO13_07450): galactose/glucose ABC transporter substrate-binding protein MglB [K10540]
- MNO13_00385: ABC transporter substrate-binding protein [K12368]
- MNO13_12925: ABC transporter substrate-binding protein [K12368]
- MNO13_12990: ABC transporter substrate-binding protein [K12368]
- MNO13_04125: response regulator [K03407; EC 2.7.13.3]
- cheA (MNO13_10555): chemotaxis protein CheA [K03407; EC 2.7.13.3]
- MNO13_04140: chemotaxis protein CheW [K03408]
- cheW (MNO13_10560): chemotaxis protein CheW [K03408]
- cheY (MNO13_10590): chemotaxis response regulator CheY [K03413]
- cheZ (MNO13_10595): protein phosphatase CheZ [K03414]
- MNO13_04115: protein-glutamate methylesterase [K03412; EC 3.1.1.61, 3.5.1.44]
- MNO13_10585: chemotaxis response regulator protein-glutamate methylesterase [K03412; EC 3.1.1.61, 3.5.1.44]
- MNO13_01285: chemotaxis protein [K03415]
- MNO13_04120: chemotaxis protein CheR [K00575; EC 2.1.1.80]
- cheR (MNO13_10580): protein-glutamate O-methyltransferase CheR [K00575; EC 2.1.1.80]
- fliG (MNO13_08740): flagellar motor switch protein FliG [K02410]
- fliM (MNO13_08710): flagellar motor switch protein FliM [K02416]
- fliN (MNO13_08705): flagellar motor switch protein FliN [K02417]
- motA (MNO13_10545): flagellar motor stator protein MotA [K02556]
- motB (MNO13_10550): flagellar motor protein MotB [K02557]

The pathway described above: Bacterial chemotaxis - Buttiauxella ferragutiae
KEGG pathway bft02030
Class: Cellular Processes > Cell motility
